A KEGG organism pathway
Organism: Mycolicibacterium boenickei (Prokaryotes > Bacteria > Actinomycetota > Mycolicibacterium)
The steps and any description are KEGG's general ones. This genome's genes are matched to them by orthology.

[Reaction sequence 1]
Step 1: L-Aspartate => 4-Phospho-L-aspartate. ATP + L-Aspartate <=> ADP + 4-Phospho-L-aspartate (R00480, EC 2.7.2.4). Catalysed by aspartate kinase: ask (MBOE_07430).
Step 2: 4-Phospho-L-aspartate => L-Aspartate 4-semialdehyde. L-Aspartate 4-semialdehyde + Orthophosphate + NADP+ <=> 4-Phospho-L-aspartate + NADPH + H+ (R02291, EC 1.2.1.11). Catalysed by aspartate-semialdehyde dehydrogenase: asd (MBOE_07420).
Step 3: L-Aspartate 4-semialdehyde => (2S,4S)-4-Hydroxy-2,3,4,5-tetrahydrodipicolinate. L-Aspartate 4-semialdehyde + Pyruvate <=> (2S,4S)-4-Hydroxy-2,3,4,5-tetrahydrodipicolinate + H2O (R10147, EC 4.3.3.7). Catalysed by 4-hydroxy-tetrahydrodipicolinate synthase: dapA (MBOE_48910), MBOE_53020, MBOE_55040.
Step 4: (2S,4S)-4-Hydroxy-2,3,4,5-tetrahydrodipicolinate => 2,3,4,5-Tetrahydrodipicolinate. 2,3,4,5-Tetrahydrodipicolinate + NAD+ + H2O <=> (2S,4S)-4-Hydroxy-2,3,4,5-tetrahydrodipicolinate + NADH + H+ (R04198, EC 1.17.1.8). Catalysed by 4-hydroxy-tetrahydrodipicolinate reductase: dapB_2 (MBOE_18770), dapB_6 (MBOE_49110). Alternatively: 2,3,4,5-Tetrahydrodipicolinate + NADP+ + H2O <=> (2S,4S)-4-Hydroxy-2,3,4,5-tetrahydrodipicolinate + NADPH + H+ (R04199, EC 1.17.1.8). Catalysed by 4-hydroxy-tetrahydrodipicolinate reductase: dapB_2, dapB_6.
Step 5: 2,3,4,5-Tetrahydrodipicolinate => N-Succinyl-2-L-amino-6-oxoheptanedioate. Succinyl-CoA + 2,3,4,5-Tetrahydrodipicolinate + H2O <=> CoA + N-Succinyl-2-L-amino-6-oxoheptanedioate (R04365, EC 2.3.1.117). Catalysed by 2,3,4,5-tetrahydropyridine-2,6-dicarboxylate N-succinyltransferase: dapD (MBOE_28550).
Step 6: N-Succinyl-2-L-amino-6-oxoheptanedioate <=> N-Succinyl-LL-2,6-diaminoheptanedioate. N-Succinyl-LL-2,6-diaminoheptanedioate + 2-Oxoglutarate <=> N-Succinyl-2-L-amino-6-oxoheptanedioate + L-Glutamate (R04475, EC 2.6.1.17). Catalysed by acetylornithine/N-succinyldiaminopimelate aminotransferase: argD (MBOE_39270); N-succinyldiaminopimelate aminotransferase: MBOE_21960.
Step 7: N-Succinyl-LL-2,6-diaminoheptanedioate => LL-2,6-Diaminoheptanedioate. N-Succinyl-LL-2,6-diaminoheptanedioate + H2O <=> Succinate + LL-2,6-Diaminoheptanedioate (R02734, EC 3.5.1.18). Catalysed by succinyl-diaminopimelate desuccinylase: dapE (MBOE_28560).
Step 8: LL-2,6-Diaminoheptanedioate <=> meso-2,6-Diaminoheptanedioate (R02735, EC 5.1.1.7). Catalysed by diaminopimelate epimerase: dapF (MBOE_48590).
Step 9: meso-2,6-Diaminoheptanedioate => L-Lysine. meso-2,6-Diaminoheptanedioate <=> L-Lysine + CO2 (R00451, EC 4.1.1.20). Catalysed by diaminopimelate decarboxylase: MBOE_06440, lysA_1 (MBOE_25460), lysA_2 (MBOE_30210), lysA_3 (MBOE_40230).

[Further reactions]
meso-2,6-Diaminoheptanedioate => UDP-N-acetylmuramoyl-L-alanyl-gamma-D-glutamyl-meso-2,6-diaminopimelate. ATP + UDP-N-acetylmuramoyl-L-alanyl-D-glutamate + meso-2,6-Diaminoheptanedioate <=> ADP + Orthophosphate + UDP-N-acetylmuramoyl-L-alanyl-gamma-D-glutamyl-meso-2,6-diaminopimelate (R02788, EC 6.3.2.13). Catalysed by UDP-N-acetylmuramoyl-L-alanyl-D-glutamate--2,6-diaminopimelate ligase: murE (MBOE_36990).
UDP-N-acetylmuramoyl-L-alanyl-gamma-D-glutamyl-meso-2,6-diaminopimelate => UDP-N-acetylmuramoyl-L-alanyl-D-glutamyl-6-carboxy-L-lysyl-D-alanyl-D-alanine. ATP + UDP-N-acetylmuramoyl-L-alanyl-gamma-D-glutamyl-meso-2,6-diaminopimelate + D-Alanyl-D-alanine <=> ADP + Orthophosphate + UDP-N-acetylmuramoyl-L-alanyl-D-glutamyl-6-carboxy-L-lysyl-D-alanyl-D-alanine (R04617, EC 6.3.2.10). Catalysed by UDP-N-acetylmuramoyl-tripeptide--D-alanyl-D-alanine ligase: murF (MBOE_37000).
L-Homoserine <=> L-Aspartate 4-semialdehyde. L-Homoserine + NAD+ <=> L-Aspartate 4-semialdehyde + NADH + H+ (R01773, EC 1.1.1.3). Catalysed by homoserine dehydrogenase: MBOE_30220.
L-Homoserine <=> L-Aspartate 4-semialdehyde. L-Homoserine + NADP+ <=> L-Aspartate 4-semialdehyde + NADPH + H+ (R01775, EC 1.1.1.3). Catalysed by homoserine dehydrogenase: MBOE_30220.

Name of this pathway: Lysine biosynthesis - Mycolicibacterium boenickei
KEGG pathway mbok00300
Class: Metabolism > Amino acid metabolism

[Modules complete in this genome]
Lysine biosynthesis, succinyl-DAP pathway, aspartate => lysine (M00016)
